Path2Models BMID000000141477: Lysine degradation
Organism: Tuber melanosporum (strain Mel28)
18 reactions and 19 genes.
The model assigns no subsystems; reactions are grouped by the KEGG pathway of their KEGG reaction, so a group may be only a fragment of its pathway. Arrows are two-way because the pipeline did not curate directions.

1. (S)-3-Hydroxybutanoyl-CoA hydro-lyase, EC 4.2.1.-, 4.2.1.116, 4.2.1.17, 4.2.1.55
   H2O + crotonoyl-CoA(4-) <=> (S)-3-hydroxybutanoyl-CoA(4-)  (intracellular)
   Genes: GSTUM_00004475001
   KEGG R03026

2. (S)-3-Hydroxybutanoyl-CoA:NAD+ oxidoreductase, EC 1.1.1.157, 1.1.1.211, 1.1.1.35
   H(+) + NADH(2-) + acetoacetyl-CoA(4-) <=> (S)-3-hydroxybutanoyl-CoA(4-) + NAD(+)  (intracellular)
   Genes: GSTUM_00008499001
   KEGG R01975

3. N6-(L-1,3-Dicarboxypropyl)-L-lysine:NAD+ oxidoreductase (L-lysine-forming), EC 1.5.1.7
   H2O + L-saccharopine + NAD(+) <=> H(+) + NADH(2-) + 2-oxoglutarate + L-lysinium(1+)  (intracellular)
   Genes: GSTUM_00005842001
   KEGG R00715

4. L-2-aminoadipate:2-oxoglutarate aminotransferase, EC 2.6.1.39
   2-oxoglutarate + L-2-aminoadipate <=> 2-oxoadipate(2-) + L-glutamate  (intracellular)
   Genes: GSTUM_00008805001
   KEGG R01939

5. 2-Oxoadipate:lipoamde 2-oxidoreductase(decarboxylating and acceptor-succinylating), EC 1.2.4.2
   2 H(+) + 2-oxoadipate(2-) + Enzyme N6-(lipoyl)lysine <=> CO(2) + [Dihydrolipoyllysine-residue succinyltransferase] S-glutaryldihydrolipoyllysine  (intracellular)
   Genes: GSTUM_00000661001
   KEGG R01940

6. Glutaryl-CoA:dihydrolipoamide S-succinyltransferase, EC 2.3.1.61
   dihydrolipoylprotein + glutaryl-CoA(5-) <=> CoA + [Dihydrolipoyllysine-residue succinyltransferase] S-glutaryldihydrolipoyllysine  (intracellular)
   Genes: GSTUM_00000274001
   KEGG R02571

7. Glutaryl-CoA:(acceptor) 2,3-oxidoreductase (decarboxylating), EC 1.3.8.6, 1.3.99.7
   CO(2) + crotonoyl-CoA(4-) + a reduced electron-transfer flavoprotein <=> Electron-transferring flavoprotein + glutaryl-CoA(5-)  (intracellular)
   Genes: GSTUM_00000247001
   KEGG R02488

8. N6-(L-1,3-Dicarboxypropyl)-L-lysine:NADP+ oxidoreductase, EC 1.5.1.10, 1.5.1.9
   H2O + L-saccharopine + NADP(+) <=> H(+) + allysine zwitterion + NADPH + L-glutamate  (intracellular)
   Genes: GSTUM_00000988001
   KEGG R02315

9. L-2-Aminoadipate-6-semialdehyde:NAD+ 6-oxidoreductase, EC 1.2.1.-, 1.2.1.31
   H2O + allysine zwitterion + NAD(+) <=> 2 H(+) + NADH(2-) + L-2-aminoadipate  (intracellular)
   Genes: GSTUM_00010502001
   KEGG R03102

10. L-2-Aminoadipate-6-semialdehyde:NADP+ 6-oxidoreductase, EC 1.2.1.31
   H2O + allysine zwitterion + NADP(+) <=> 2 H(+) + L-2-aminoadipate + NADPH  (intracellular)
   Genes: GSTUM_00010502001
   KEGG R03103

11. 4-Trimethylammoniobutanal:NAD+ 1-oxidoreductase, EC 1.2.1.3, 1.2.1.47
   H2O + NAD(+) + 4-trimethylammoniobutanal <=> 2 H(+) + NADH(2-) + 4-(trimethylammonio)butanoate  (intracellular)
   Genes: GSTUM_00004330001
   KEGG R03283

12. N6-(L-1,3-Dicarboxypropyl)-L-lysine:NAD+ oxidoreductase, EC 1.5.1.9
   H2O + L-saccharopine + NAD(+) <=> H(+) + NADH(2-) + allysine zwitterion + L-glutamate  (intracellular)
   Genes: GSTUM_00000988001
   KEGG R02313

13. Butanoyl-CoA:(acceptor) 2,3-oxidoreductase, EC 1.3.1.44, 1.3.8.1, 1.3.99.2
   H(+) + NADH(2-) + crotonoyl-CoA(4-) <=> butanoyl-CoA + NAD(+)  (intracellular)
   Genes: GSTUM_00001952001 or GSTUM_00008291001
   KEGG R01171

14. N6-(L-1,3-Dicarboxypropyl)-L-lysine:NADP+ oxidoreductase (L-lysine-forming), EC 1.5.1.7, 1.5.1.8
   H2O + L-saccharopine + NADP(+) <=> H(+) + 2-oxoglutarate + NADPH + L-lysinium(1+)  (intracellular)
   Genes: GSTUM_00005842001
   KEGG R00716

15. Acetyl-CoA:acetyl-CoA C-acetyltransferase, EC 2.3.1.16, 2.3.1.9
   CoA + acetoacetyl-CoA(4-) <=> 2 acetyl-CoA(4-)  (intracellular)
   Genes: GSTUM_00003447001 or GSTUM_00006667001
   KEGG R00238

16. S-adenosyl-L-methionine:cytochrome-c-L-lysine N6-methyltransferase, EC 2.1.1.43, 2.1.1.59, 2.1.1.60
   S-adenosyl-L-homocysteine + Protein N6,N6,N6-trimethyl-L-lysine <=> S-adenosyl-L-methionine + protein N6,N6-dimethyl-L-lysine  (intracellular)
   Genes: GSTUM_00001870001 or GSTUM_00002654001 or GSTUM_00006511001 or GSTUM_00007723001 or GSTUM_00009579001
   KEGG R04867

17. S-adenosyl-L-methionine:cytochrome-c-L-lysine N6-methyltransferase, EC 2.1.1.43, 2.1.1.59, 2.1.1.60
   S-adenosyl-L-homocysteine + protein N6,N6-dimethyl-L-lysine <=> S-adenosyl-L-methionine + Protein N6-methyl-L-lysine  (intracellular)
   Genes: GSTUM_00001870001 or GSTUM_00002654001 or GSTUM_00006511001 or GSTUM_00007723001 or GSTUM_00009579001
   KEGG R04866

18. R03875, EC 2.1.1.43, 2.1.1.59, 2.1.1.60
   H(+) + S-adenosyl-L-homocysteine + Protein N6-methyl-L-lysine <=> S-adenosyl-L-methionine + Protein lysine  (intracellular)
   Genes: GSTUM_00001870001 or GSTUM_00002654001 or GSTUM_00006511001 or GSTUM_00007723001 or GSTUM_00009579001
   KEGG R03875

Genes: GSTUM_00004475001, GSTUM_00003447001, GSTUM_00006667001, GSTUM_00005842001, GSTUM_00000988001, GSTUM_00008805001, GSTUM_00001870001, GSTUM_00002654001, GSTUM_00006511001, GSTUM_00007723001, GSTUM_00009579001, GSTUM_00010502001, GSTUM_00000661001, GSTUM_00000247001, GSTUM_00004330001, GSTUM_00000274001, GSTUM_00001952001, GSTUM_00008291001, GSTUM_00008499001